Glycerophospholipid metabolism in Qipengyuania aquimaris

Class: Membrane lipid metabolism. Proteins placed by automatic annotation (unreviewed entries).

Member: glycerol-3-phosphate dehydrogenase [NAD(P)(+)] (EC 1.1.1.94); glycerol-3-phosphate dehydrogenase (NAD(+)) (EC 1.1.1.8). Genes: gpsA (GRI34_07210, A0A6I4TJV3)
  sn-glycerol 3-phosphate + NAD(+) = dihydroxyacetone phosphate + NADH + H(+) [RHEA:11092]
  sn-glycerol 3-phosphate + NADP(+) = dihydroxyacetone phosphate + NADPH + H(+) [RHEA:11096]
